One subsystem of KBase model GCF_001477625.1, a genome-scale metabolic model of Paucibacter sp. KCTC 42545: 3 reactions and 2 genes.
The model file names no subsystems; reactions are grouped by the subsystem or pathway that their identifiers have in BiGG, VMH, KEGG or MetaCyc, so a group may be only a fragment of its pathway.

- L-Alanine ⇌ D-Alanine in the cytosol. alanine racemase (EC 5.1.1.1), encoded by AT984_RS20055. KEGG R00401.
- 2-Oxoglutarate + D-Alanine ⇌ Pyruvate + D-Glutamate in the cytosol. D-Alanine:2-oxoglutarate aminotransferase (EC 2.6.1.21), encoded by AT984_RS22100. KEGG R01148.
- ATP + 2 D-Alanine → ADP + Phosphate + H+ + Ala-Ala in the cytosol. D-AlanineD-Alanine ligase (ADP-forming) (EC 6.3.2.4), no gene assigned. KEGG R01150.

Genes: AT984_RS22100, AT984_RS20055

Subsystem: D-Alanine metabolism